Nucleotide Salvage Pathway in Thalassospira mesophila JCM 18969
Subsystem of EMBL GEMs Thalassospira mesophila JCM 18969, a genome-scale metabolic model of Thalassospira mesophila JCM 18969. It holds 95 reactions and 70 genes.
The model file names no subsystems; reactions are grouped by the subsystem or pathway that their identifiers have in BiGG, VMH, KEGG or MetaCyc, so a group may be only a fragment of its pathway.

reaction | equation | compartment | EC | gene rule | PMID
23PDE2pp: 2',3'-cyclic-nucleotide phosphodiesterase (UMP) (periplasm) | 2',3'-Cyclic UMP + H2O => 3'-UMP + H+ | periplasm | 3.1.4.16 | WP_085579595.1 | -
3NTD2pp: 3'-nucleotidase (UMP) (periplasm) | 3'-UMP + H2O => Phosphate + Uridine | periplasm | 3.1.3.6 | WP_085579595.1 | -
23PDE4pp: 2',3'-cyclic-nucleotide phosphodiesterase (CMP) (periplasm) | 2',3'-Cyclic CMP + H2O => 3'-cmp + H+ | periplasm | 3.1.4.16 | WP_085579595.1 | -
3NTD4pp: 3'-nucleotidase (CMP) (periplasm) | 3'-cmp + H2O => Cytidine + Phosphate | periplasm | 3.1.3.6 | WP_085579595.1 | -
23PDE7pp: 2',3'-cyclic-nucleotide phosphodiesterase (AMP) (periplasm) | 2',3'-Cyclic AMP + H2O => 3'-AMP + H+ | periplasm | 3.1.4.16 | WP_085579595.1 | -
3NTD7pp: 3'-nucleotidase (AMP) (periplasm) | 3'-AMP + H2O => Adenosine + Phosphate | periplasm | 3.1.3.6 | WP_085579595.1 | -
23PDE9pp: 2',3'-cyclic-nucleotide phosphodiesterase (GMP) (periplasm) | 2',3'-Cyclic GMP + H2O => 3'-GMP + H+ | periplasm | 3.1.4.16 | WP_085579595.1 | -
3NTD9pp: 3'-nucleotidase (GMP) (periplasm) | 3'-GMP + H2O => Guanosine + Phosphate | periplasm | 3.1.3.6 | WP_085579595.1 | -
ADK1: Adenylate kinase | AMP + ATP <=> 2 ADP | cytosol | 2.7.4.3 | WP_085585064.1 | -
ADK3: Adentylate kinase (GTP) | AMP + GTP <=> ADP + GDP | cytosol | 2.7.4.4 | WP_085585064.1 | -
ADNCYC: Adenylate cyclase | ATP => CAMP + Diphosphate | cytosol | 4.6.1.1 | WP_085579694.1 or WP_085581724.1 or WP_085582132.1 or WP_085584421.1 or WP_085584486.1 | -
PDE1: 3',5'-cyclic-nucleotide phosphodiesterase | CAMP + H2O => AMP + H+ | cytosol | 3.1.4.53 | WP_085581441.1 or WP_085584186.1 | -
ADPRDP: ADPribose diphosphatase | ADPribose + H2O => AMP + 2 H+ + Alpha-D-Ribose 5-phosphate | cytosol | 3.6.1.13 | WP_085581712.1 or WP_085583018.1 | -
AMPN: AMP nucleosidase | AMP + H2O => Adenine + Alpha-D-Ribose 5-phosphate | cytosol | 3.2.2.4 | WP_085580502.1 | -
ADD: Adenine deaminase | Adenine + H+ + H2O => Hypoxanthine + Ammonium | cytosol | 3.5.4.2 | WP_085583543.1 or WP_085583722.1 or WP_085584294.1 or WP_085586391.1 | -
HXAND: Hypoxanthine dehydrogenase | H2O + Hypoxanthine + NAD+ => H+ + NADH + Xanthine | cytosol | 1.17.1.4 | WP_085584732.1 or WP_085585579.1 or (WP_085579171.1 and WP_085579173.1) | -
PUNP7: Purine-nucleoside phosphorylase (Xanthosine) | Phosphate + Xanthosine <=> Alpha-D-Ribose 1-phosphate + Xanthine | cytosol | 2.4.2.1 | WP_085586141.1 | -
PUNP1: Purine-nucleoside phosphorylase (Adenosine) | Adenosine + Phosphate <=> Adenine + Alpha-D-Ribose 1-phosphate | cytosol | 2.4.2.1 | WP_085586141.1 | -
ADPT: Adenine phosphoribosyltransferase | Adenine + 5-Phospho-alpha-D-ribose 1-diphosphate => AMP + Diphosphate | cytosol | 2.4.2.8 | WP_085581631.1 | -
PUNP2: Purine-nucleoside phosphorylase (Deoxyadenosine) | Deoxyadenosine + Phosphate <=> 2-Deoxy-D-ribose 1-phosphate + Adenine | cytosol | 2.4.2.1 | WP_085586141.1 | -
DURIPP: Deoxyuridine phosphorylase | Deoxyuridine + Phosphate <=> 2-Deoxy-D-ribose 1-phosphate + Uracil | cytosol | 2.4.2.4 | WP_085586139.1 | -
PUNP4: Purine-nucleoside phosphorylase (Deoxyguanosine) | Deoxyguanosine + Phosphate <=> 2-Deoxy-D-ribose 1-phosphate + Guanine | cytosol | 2.4.2.4 | WP_085586141.1 | -
PUNP6: Purine-nucleoside phosphorylase (Deoxyinosine) | Deoxyinosine + Phosphate <=> 2-Deoxy-D-ribose 1-phosphate + Hypoxanthine | cytosol | 2.4.2.4 | WP_085586141.1 | -
TMDPP: Thymidine phosphorylase | Phosphate + Thymidine <=> 2-Deoxy-D-ribose 1-phosphate + Thymine | cytosol | 2.4.2.4 | WP_085586139.1 | -
HXPRT: Hypoxanthine phosphoribosyltransferase (Hypoxanthine) | Hypoxanthine + 5-Phospho-alpha-D-ribose 1-diphosphate => IMP + Diphosphate | cytosol | 2.4.2.8 | WP_085584556.1 or WP_085585998.1 | -
PUNP5: Purine-nucleoside phosphorylase (Inosine) | Inosine + Phosphate <=> Hypoxanthine + Alpha-D-Ribose 1-phosphate | cytosol | 2.4.2.15 | WP_085586141.1 | -
PUNP3: Purine-nucleoside phosphorylase (Guanosine) | Guanosine + Phosphate <=> Guanine + Alpha-D-Ribose 1-phosphate | cytosol | 2.4.2.15 | WP_085586141.1 | -
GUAD: Guanine deaminase | Guanine + H+ + H2O => Ammonium + Xanthine | cytosol | 3.5.4.3 | WP_085579832.1 | -
XAND: Xanthine dehydrogenase | H2O + NAD+ + Xanthine => H+ + NADH + Urate | cytosol | 1.17.1.4 | WP_085584732.1 or WP_085585579.1 or (WP_085579171.1 and WP_085579173.1) | -
XPPT: Xanthine phosphoribosyltransferase | 5-Phospho-alpha-D-ribose 1-diphosphate + Xanthine => Diphosphate + Xanthosine 5'-phosphate | cytosol | 2.4.2.8 | WP_085584556.1 | -
NTD10: 5'-nucleotidase (XMP) | H2O + Xanthosine 5'-phosphate => Phosphate + Xanthosine | cytosol | 3.1.3.5 | WP_085579595.1 | -
GUAPRT: Guanine phosphoribosyltransferase | Guanine + 5-Phospho-alpha-D-ribose 1-diphosphate => GMP + Diphosphate | cytosol | 2.4.2.8 | WP_085581631.1 or WP_085584556.1 or WP_085585998.1 | -
GK1: Guanylate kinase (GMP:ATP) | ATP + GMP <=> ADP + GDP | cytosol | 2.7.4.8 | WP_085584006.1 | -
NTD9: 5'-nucleotidase (GMP) | GMP + H2O => Guanosine + Phosphate | cytosol | 3.1.3.5 | WP_085579595.1 | -
UPPRT: Uracil phosphoribosyltransferase | 5-Phospho-alpha-D-ribose 1-diphosphate + Uracil => Diphosphate + UMP | cytosol | 2.4.2.9 | WP_085584264.1 | -
NTD2: 5'-nucleotidase (UMP) | H2O + UMP => Phosphate + Uridine | cytosol | 3.1.3.5 | WP_085579595.1 or WP_085583166.1 or WP_085584509.1 or WP_085585039.1 | -
URIK1: Uridine kinase  ATPUridine | ATP + Uridine => ADP + H+ + UMP | cytosol | 2.7.1.48 | WP_085582785.1 | -
UMPK: UMP kinase | ATP + UMP <=> ADP + UDP | cytosol | 2.7.4.4 | WP_085583298.1 or WP_085584326.1 | -
URIK2: Uridine kinase (GTP:Uridine) | GTP + Uridine => GDP + H+ + UMP | cytosol | 2.7.1.48 | WP_085582785.1 | -
ATPHs: ATP amine hydrolysis (spontaneous) | ATP + H+ + H2O => ITP + Ammonium | cytosol | 3.5.4.18 | none (spontaneous) | -
ADK4: Adentylate kinase (ITP) | AMP + ITP <=> ADP + IDP | cytosol | - | WP_085585064.1 | -
NTPP9: Nucleoside triphosphate pyrophosphorylase (itp) | H2O + ITP => H+ + IMP + Diphosphate | cytosol | 3.6.1.8 | WP_085578612.1 | -
CSND: Cytosine deaminase | Cytosine + H+ + H2O => Ammonium + Uracil | cytosol | 3.5.4.1 | WP_085580516.1 | -
CYTK1: Cytidylate kinase (CMP) | ATP + CMP <=> ADP + CDP | cytosol | 2.7.4.25 | WP_085584326.1 | -
NDPK3: Nucleoside-diphosphate kinase (ATP:CDP) | ATP + CDP <=> ADP + CTP | cytosol | 2.7.4.6 | WP_085584994.1 or WP_085585064.1 | -
NTPP4: Nucleoside triphosphate pyrophosphorylase (ctp) | CTP + H2O => CMP + H+ + Diphosphate | cytosol | 3.6.1.8 | WP_085579291.1 or WP_085583018.1 or WP_085583080.1 | -
RNDR3: Ribonucleoside-diphosphate reductase (CDP) | CDP + Reduced thioredoxin => DCDP + H2O + Oxidized thioredoxin | cytosol | 1.17.4.1 | WP_085578980.1 or WP_085581470.1 or (WP_085585771.1 and WP_085585772.1) | -
CYTK2: Cytidylate kinase (dCMP) | ATP + DCMP <=> ADP + DCDP | cytosol | 2.7.4.25 | WP_085584326.1 | -
NDPK7: Nucleoside-diphosphate kinase (ATP:dCDP) | ATP + DCDP <=> ADP + DCTP | cytosol | 2.7.4.6 | WP_085584994.1 or WP_085585064.1 | -
DCTPD: DCTP deaminase | DCTP + H+ + H2O => DUTP + Ammonium | cytosol | 3.5.4.13 | WP_085582391.1 | -
DUTPDP: DUTP diphosphatase | DUTP + H2O => DUMP + H+ + Diphosphate | cytosol | 3.6.1.23 | WP_085578436.1 | -
NTD1: 5'-nucleotidase (dUMP) | DUMP + H2O => Deoxyuridine + Phosphate | cytosol | 3.1.3.89 | WP_085579595.1 or WP_085583166.1 or WP_085585039.1 | -
DURIK1: Deoxyuridine kinase (ATP:Deoxyuridine) | ATP + Deoxyuridine => ADP + DUMP + H+ | cytosol | 2.7.1.21 | WP_085581904.1 | -
TMDS: Thymidylate synthase | DUMP + 5,10-Methylenetetrahydrofolate => 7,8-Dihydrofolate + DTMP | cytosol | 2.1.1.45 | WP_085585527.1 | -
DTMPK: DTMP kinase | ATP + DTMP <=> ADP + DTDP | cytosol | 2.7.4.9 | WP_085583051.1 | -
NDPK4: Nucleoside-diphosphate kinase (ATP:dTDP) | ATP + DTDP <=> ADP + DTTP | cytosol | 2.7.4.6 | WP_085584994.1 or WP_085585064.1 | -
NTPP7: Nucleoside triphosphate pyrophosphorylase (dttp) | DTTP + H2O => DTMP + H+ + Diphosphate | cytosol | 3.6.1.19 | WP_085583080.1 | -
NTD5: 5'-nucleotidase (dTMP) | DTMP + H2O => Phosphate + Thymidine | cytosol | 3.1.3.89 | WP_085579595.1 or WP_085583166.1 or WP_085585039.1 | -
TMDK1: Thymidine kinase (ATP:thymidine) | ATP + Thymidine => ADP + DTMP + H+ | cytosol | 2.7.1.21 | WP_085581904.1 | -
NDPK6: Nucleoside-diphosphate kinase (ATP:dUDP) | ATP + DUDP <=> ADP + DUTP | cytosol | 2.7.4.6 | WP_085584994.1 or WP_085585064.1 | -
NTPP3: Nucleoside triphosphate pyrophosphorylase (dctp) | DCTP + H2O => DCMP + H+ + Diphosphate | cytosol | 3.6.1.65 | WP_085579291.1 or WP_085583018.1 or WP_085583080.1 | -
NTD3: 5'-nucleotidase (dCMP) | DCMP + H2O => Deoxycytidine + Phosphate | cytosol | 3.1.3.89 | WP_085579595.1 | -
DCYTD: Deoxycytidine deaminase | Deoxycytidine + H+ + H2O => Deoxyuridine + Ammonium | cytosol | 3.5.4.5 | WP_085586143.1 | -
DGUNC: Diguanylate cyclase | 2 GTP => 2 Diphosphate + Cyclic diguanosine monophosphate | cytosol | - | WP_085579870.1 or WP_085579904.1 or WP_085579943.1 or WP_085580411.1 or WP_085580966.1 or WP_085581207.1 or WP_085581418.1 or WP_085581716.1 or WP_085581748.1 or WP_085582084.1 or WP_085582086.1 or WP_085582561.1 or WP_085582563.1 or WP_085585464.1 or WP_085585608.1 or WP_085586223.1 or WP_085586487.1 or WP_085586489.1 | -
GTPHs: GTP amine hydrolysis (spontaneous) | GTP + H+ + H2O => Ammonium + XTP | cytosol | - | none (spontaneous) | -
NTPP11: Nucleoside triphosphate pyrophosphorylase (xtp) | H2O + XTP => H+ + Diphosphate + Xanthosine 5'-phosphate | cytosol | 3.6.1.66 | WP_085578612.1 | -
GUACYC: Guanylate cyclase | GTP => 3',5'-Cyclic GMP + Diphosphate | cytosol | 4.6.1.2 | WP_085584421.1 or WP_085584486.1 | -
PDE4: 3',5'-cyclic-nucleotide phosphodiesterase | 3',5'-Cyclic GMP + H2O => GMP + H+ | cytosol | 3.1.4.35 | WP_085581441.1 | -
LDGUNPD: Linear diguanylate phosphodiesterase | H2O + 5-Phosphoguanylyl(3->5)guanosine => 2 GMP + H+ | cytosol | - | - | -
NDPK1: Nucleoside-diphosphate kinase (ATP:GDP) | ATP + GDP <=> ADP + GTP | cytosol | 2.7.4.6 | WP_085584994.1 or WP_085585064.1 | -
NDPK2: Nucleoside-diphosphate kinase (ATP:UDP) | ATP + UDP <=> ADP + UTP | cytosol | 2.7.4.6 | WP_085584994.1 or WP_085585064.1 | -
NTPP8: Nucleoside triphosphate pyrophosphorylase (utp) | H2O + UTP => H+ + Diphosphate + UMP | cytosol | 3.6.1.8 | WP_085583080.1 | -
NNATr: Nicotinate-nucleotide adenylyltransferase | ATP + H+ + Nicotinate D-ribonucleotide <=> Deamino-NAD+ + Diphosphate | cytosol | 2.7.7.18 | WP_085581171.1 | -
NTD4: 5'-nucleotidase (CMP) | CMP + H2O => Cytidine + Phosphate | cytosol | 3.1.3.91 | WP_085579595.1 or WP_085584509.1 | -
CYTD: Cytidine deaminase | Cytidine + H+ + H2O => Ammonium + Uridine | cytosol | 3.5.4.5 | WP_085586143.1 | -
CYTDK1: ATP:cytidine 5'-phosphotransferase | ATP + Cytidine => ADP + CMP + H+ | cytosol | 2.7.1.48 | WP_085582785.1 | -
CYTDK2: Cytidine kinase (GTP) | Cytidine + GTP => CMP + GDP + H+ | cytosol | 2.7.1.48 | WP_085582785.1 | -
NTD7: 5'-nucleotidase (AMP) | AMP + H2O => Adenosine + Phosphate | cytosol | 3.1.3.5 | WP_085579595.1 | -
ADA: Adenosine deaminase | Adenosine + H+ + H2O => Inosine + Ammonium | cytosol | 3.5.4.4 | WP_085584294.1 | -
ADNK1: Adenosine kinase | Adenosine + ATP => ADP + AMP + H+ | cytosol | 2.7.1.74 | WP_085578636.1 or WP_085585064.1 | -
NTPP2: Nucleoside triphosphate pyrophosphorylase (gtp) | GTP + H2O => GMP + H+ + Diphosphate | cytosol | 3.6.1.8 | WP_085579291.1 or WP_085583080.1 | -
NTPP6: Nucleoside triphosphate pyrophosphorylase (atp) | ATP + H2O => AMP + H+ + Diphosphate | cytosol | 3.6.1.8 | WP_085583080.1 | -
RNDR1: Ribonucleoside-diphosphate reductase (ADP) | ADP + Reduced thioredoxin => DADP + H2O + Oxidized thioredoxin | cytosol | 1.17.4.1 | WP_085578980.1 or WP_085581470.1 or (WP_085585771.1 and WP_085585772.1) | -
DADK: Deoxyadenylate kinase | ATP + DAMP <=> ADP + DADP | cytosol | 2.7.4.3 | WP_085585064.1 | -
NDPK8: Nucleoside-diphosphate kinase (ATP:dADP) | ATP + DADP <=> ADP + DATP | cytosol | 2.7.4.6 | WP_085584994.1 or WP_085585064.1 | -
NTPP5: Nucleoside triphosphate pyrophosphorylase (datp) | DATP + H2O => DAMP + H+ + Diphosphate | cytosol | 3.6.1.19 | WP_085583080.1 | -
NTD6: 5'-nucleotidase (dAMP) | DAMP + H2O => Deoxyadenosine + Phosphate | cytosol | 3.1.3.89 | WP_085579595.1 | -
DADA: Deoxyadenosine deaminase | Deoxyadenosine + H+ + H2O => Deoxyinosine + Ammonium | cytosol | 3.5.4.4 | WP_085584294.1 | -
RNDR2: Ribonucleoside-diphosphate reductase (GDP) | GDP + Reduced thioredoxin => DGDP + H2O + Oxidized thioredoxin | cytosol | 1.17.4.1 | WP_085578980.1 or WP_085581470.1 or (WP_085585771.1 and WP_085585772.1) | -
DGK1: Deoxyguanylate kinase (dGMP:ATP) | ATP + DGMP <=> ADP + DGDP | cytosol | 2.7.4.8 | WP_085584006.1 | -
NDPK5: Nucleoside-diphosphate kinase (ATP:dGDP) | ATP + DGDP <=> ADP + DGTP | cytosol | 2.7.4.6 | WP_085584994.1 or WP_085585064.1 | -
NTPP1: Nucleoside triphosphate pyrophosphorylase (dgtp) | DGTP + H2O => DGMP + H+ + Diphosphate | cytosol | 3.6.1.19 | WP_085579291.1 or WP_085583080.1 | -
NTD8: 5'-nucleotidase (dGMP) | DGMP + H2O => Deoxyguanosine + Phosphate | cytosol | 3.1.3.89 | WP_085579595.1 | -
NTPTP1: Nucleoside triphosphate tripolyhydrolase | DGTP + H2O => Deoxyguanosine + Inorganic triphosphate | cytosol | 3.1.5.1 | WP_085581224.1 | -
RNDR4: Ribonucleoside-diphosphate reductase (UDP) | Reduced thioredoxin + UDP => DUDP + H2O + Oxidized thioredoxin | cytosol | 1.17.4.1 | WP_085578980.1 or WP_085581470.1 or (WP_085585771.1 and WP_085585772.1) | -

Genes: WP_085579595.1, WP_085584294.1, WP_085583543.1, WP_085583722.1, WP_085586391.1, WP_085585064.1, WP_085579694.1, WP_085581724.1, WP_085582132.1, WP_085584421.1, WP_085584486.1, WP_085578636.1, WP_085581712.1, WP_085583018.1, WP_085581631.1, WP_085580502.1, WP_085580516.1, WP_085586143.1, WP_085582785.1, WP_085584326.1, WP_085582391.1, WP_085584006.1, WP_085579870.1, WP_085579904.1, WP_085579943.1, WP_085580411.1, WP_085580966.1, WP_085581207.1, WP_085581418.1, WP_085581716.1, WP_085581748.1, WP_085582084.1, WP_085582086.1, WP_085582561.1, WP_085582563.1, WP_085585464.1, WP_085585608.1, WP_085586223.1, WP_085586487.1, WP_085586489.1, WP_085583051.1, WP_085581904.1, WP_085586139.1, WP_085578436.1, WP_085579832.1, WP_085584556.1, WP_085585998.1, WP_085584732.1, WP_085585579.1, WP_085579171.1, WP_085579173.1, WP_085584994.1, WP_085581171.1, WP_085583166.1, WP_085585039.1, WP_085584509.1, WP_085579291.1, WP_085583080.1, WP_085578612.1, WP_085581224.1, WP_085581441.1, WP_085584186.1, WP_085586141.1, WP_085578980.1, WP_085581470.1, WP_085585771.1, WP_085585772.1, WP_085585527.1, WP_085583298.1, WP_085584264.1